Organism: Utricularia gibba
Source: MapMan bin assignment (PLAZA 5.0)

Component Magoh (2):
unitig_37.g12485, unitig_46.g18760

Component Y14 (2):
unitig_699.g19138, unitig_27.g25002

Component CASC3 (2):
unitig_22.g5467, unitig_8.g3892

MapMan bin: Protein biosynthesis > mRNA quality control > Exon Junction complex (EJC) > core components
Identifier: 17.3.1.1
Parent bin: Protein biosynthesis > mRNA quality control > Exon Junction complex (EJC)
Child terms with annotated genes: Protein biosynthesis > mRNA quality control > Exon Junction complex (EJC) > core components > component Magoh (2); Protein biosynthesis > mRNA quality control > Exon Junction complex (EJC) > core components > component Y14 (2); Protein biosynthesis > mRNA quality control > Exon Junction complex (EJC) > core components > component CASC3 (2)
